RNA processing > pre-mRNA splicing > spliceosome-associated non-snRNP MOS4-associated complex (MAC) > core components > component MAC3
Selaginella moellendorffii, MapMan bin assignment (PLAZA 5.0)

Identifier: 16.2.5.1.4
Parent bin: RNA processing > pre-mRNA splicing > spliceosome-associated non-snRNP MOS4-associated complex (MAC) > core components

Genes assigned to this bin (1):
- SMO367G1087
